DTDP-L-rhamnose biosynthesis in Mesonia phycicola

Class: Carbohydrate biosynthesis. Proteins placed by automatic annotation (unreviewed entries).

Member: dTDP-4-dehydrorhamnose 3,5-epimerase (EC 5.1.3.13). Genes: SAMN04488096_103266 (A0A1M6D222)
  dTDP-4-dehydro-6-deoxy-alpha-D-glucose = dTDP-4-dehydro-beta-L-rhamnose [RHEA:16969]
Member: dTDP-4-dehydrorhamnose reductase (EC 1.1.1.133). Genes: SAMN04488096_103265 (A0A1M6D246)
  dTDP-beta-L-rhamnose + NADP(+) = dTDP-4-dehydro-beta-L-rhamnose + NADPH + H(+) [RHEA:21796]
